Organism: Homo sapiens
Category: Metabolic

## Summary
3,8-Dihydroxytetradecanoylcarnitine is an acylcarnitine. The general role of acylcarnitines is to transport acyl-groups, organic acids and fatty acids, from the cytoplasm into the mitochondria so that they can be broken down to produce energy. As part of this process, 3,8-dihydroxytetradecanoic acid is first transported into the cell via the long-chain fatty acid transport protein 1 (FATP1). Once inside the cell it undergoes a reaction to form an acyl-CoA derivative called 3,8-dihydroxytetradecanoyl-CoA. This reaction is facilitated by the long-chain fatty-acid CoA ligase 1 protein, which adds a CoA moiety to appropriate acyl groups. Many acyl-CoA groups will then further react with other zwitterionic compounds such as carnitine (to form acylcarnitines) and amino acids (to form acyl amides). The carnitine needed to form acylcarnitines inside the cell is transported into the cell by the organic cation/carnitine transporter 2. In forming an acylcarnitine derivative, 3,8-dihydroxytetradecanoyl-CoA reacts with L-carnitine to form 3,8-dihydroxytetradecanoylcarnitine. This reaction is catalyzed by carnitine O-palmitoyltransferase. This enzyme resides in the mitochondrial outer membrane. While this reaction takes place, the 3,8-dihydroxytetradecanoylcarnitine is moved into the mitochondrial intermembrane space. Following the reaction, the newly synthesized acylcarnitine is transported into the mitochondrial matrix by a mitochondrial carnitine/acylcarnitine carrier protein found in the mitochondrial inner membrane. Once in the matrix, 3,8-dihydroxytetradecanoylcarnitine can react with the carnitine O-palmitoyltransferase 2 enzyme found in the mitochondrial inner membrane to once again form 3,8-dihydroxytetradecanoyl-CoA and L-carnitine. 3,8-Dihydroxytetradecanoyl-CoA then enters into the mitochondrial beta-oxidation pathway to form aceytl-CoA. Acetyl-CoA can go on to enter the TCA cycle, or it can react with L-carnitine to form L-acetylcarnitine in a reaction catalyzed by Carnitine O-acetyltransferase. This reaction can occur in both directions, and L-acetylcarnitine and CoA can react to form acetyl-CoA and L-carnitine in certain circumstances. Finally, acetyl-CoA in the cytosol can be catalyzed by acetyl-CoA carboxylase 1 to form malonyl-CoA, which inhibits the action of carnitine O-palmitoyltransferase 1, thereby preventing 3,8-dihydroxytetradecanoylcarnitine from forming and thereby preventing it from being transported into the mitochondria.

## Reactions among these elements
1. Malonyl-CoA => Acetyl-CoA + Carbon dioxide; enzyme: Malonyl-CoA decarboxylase, mitochondrial (MLYCD)
2. Acetyl-CoA + L-Carnitine <=> L-Acetylcarnitine + Coenzyme A; enzyme: Carnitine O-acetyltransferase (CRAT)
3. L-Acetylcarnitine + L-Carnitine => Acetyl-CoA + Coenzyme A; enzyme: Carnitine O-acetyltransferase (CRAT)
4. Acetyl-CoA => Malonyl-CoA; enzyme: Acetyl-CoA carboxylase 1 (ACACA)

## Proteins
Carnitine O-palmitoyltransferase 1, liver isoform (CPT1A, P50416); Long-chain fatty acid transport protein 1 (SLC27A1, Q6PCB7); Mitochondrial carnitine/acylcarnitine carrier protein (SLC25A20, O43772); Long-chain-fatty-acid--CoA ligase 1 (ACSL1, P33121); Acetyl-CoA carboxylase 1 (ACACA, Q13085); Malonyl-CoA decarboxylase, mitochondrial (MLYCD, O95822); Carnitine O-palmitoyltransferase 2, mitochondrial (CPT2, P23786); Carnitine O-acetyltransferase (CRAT, P43155); Transporter

## Genes in the diagram
SLC22A5

## Compounds and other labels in the diagram
Acetyl-CoA; Adenosine monophosphate; Adenosine triphosphate; Biotin; Carbon dioxide; Coenzyme A; Fatty Acids; L-Acetylcarnitine; L-Carnitine; Magnesium; Malonyl-CoA; Manganese; Pyrophosphate

## References
PMID 1607358, PMID 8584017, PMID 14702039, PMID 12189492, PMID 7892212

Pathway: Acylcarnitine 3,8-Dihydroxytetradecanoylcarnitine (SMP0124144, PW125600)